One subsystem of EMBL GEMs Buchnera aphidicola Diuraphis noxia, a genome-scale metabolic model of Buchnera aphidicola Diuraphis noxia: 49 reactions and 1 gene.
The model file names no subsystems; reactions are grouped by the subsystem or pathway that their identifiers have in BiGG, VMH, KEGG or MetaCyc, so a group may be only a fragment of its pathway.

- 2-Acyl-sn-glycero-3-phosphoethanolamine (n-C12:0) + ATP + Dodecanoate (n-C12:0) => AMP + Phosphatidylethanolamine (didodecanoyl, n-C12:0) + Diphosphate in the cytosol. 2-acyl-glycerophospho-ethanolamine acyltransferase (n-C12:0), no gene assigned.
- 2-Acyl-sn-glycero-3-phosphoethanolamine (n-C14:0) + ATP + Tetradecanoate (n-C14:0) => AMP + Phosphatidylethanolamine (ditetradecanoyl, n-C14:0) + Diphosphate in the cytosol. 2-acyl-glycerophospho-ethanolamine acyltransferase (n-C14:0), no gene assigned.
- 2-Acyl-sn-glycero-3-phosphoethanolamine (n-C16:0) + ATP + Hexadecanoate (n-C16:0) => AMP + Phosphatidylethanolamine (dihexadecanoyl, n-C16:0) + Diphosphate in the cytosol. 2-acyl-glycerophospho-ethanolamine acyltransferase (n-C16:0) (EC 2.3.1.40), no gene assigned.
- 2-Acyl-sn-glycero-3-phosphoethanolamine (n-C16:1) + ATP + Hexadecenoate (n-C16:1) => AMP + Phosphatidylethanolamine (dihexadec-9enoyl, n-C16:1) + Diphosphate in the cytosol. 2-acyl-glycerophospho-ethanolamine acyltransferase (n-C16:1), no gene assigned.
- 2-Acyl-sn-glycero-3-phosphoglycerol (n-C12:0) + ATP + Dodecanoate (n-C12:0) => AMP + Phosphatidylglycerol (didodecanoyl, n-C12:0) + Diphosphate in the cytosol. 2-acyl-glycerophospho-glycerol acyltransferase (n-C12:0), no gene assigned.
- 2-Acyl-sn-glycero-3-phosphoglycerol (n-C14:0) + ATP + Tetradecanoate (n-C14:0) => AMP + Phosphatidylglycerol (ditetradecanoyl, n-C14:0) + Diphosphate in the cytosol. 2-acyl-glycerophospho-glycerol acyltransferase (n-C14:0), no gene assigned.
- 2-Acyl-sn-glycero-3-phosphoglycerol (n-C16:0) + ATP + Hexadecanoate (n-C16:0) => AMP + Phosphatidylglycerol (dihexadecanoyl, n-C16:0) + Diphosphate in the cytosol. 2-acyl-glycerophospho-glycerol acyltransferase (n-C16:0), no gene assigned.
- 2-Acyl-sn-glycero-3-phosphoglycerol (n-C16:1) + ATP + Hexadecenoate (n-C16:1) => AMP + Phosphatidylglycerol (dihexadec-9-enoyl, n-C16:1) + Diphosphate in the cytosol. 2-acyl-glycerophospho-glycerol acyltransferase (n-C16:1), no gene assigned.
- H+ + Octadecanoyl-ACP (n-C18:0ACP) + Phosphate => Acyl carrier protein + Octadecanoyl-phosphate (n-C18:0) in the cytosol. Acyl-(acyl carrier protein):phosphate acyltransferase (C18:0), no gene assigned.
- Glycerol 3-phosphate + Octadecanoyl-phosphate (n-C18:0) => 1-octadecanoyl-sn-glycerol 3-phosphate + H+ + Phosphate in the cytosol. Acyl-phosphate:glycerol-3-phosphate acyltransferase (C18:0), no gene assigned.
- 1-octadecanoyl-sn-glycerol 3-phosphate + Octadecanoyl-ACP (n-C18:0ACP) => Acyl carrier protein + 1,2-dioctadecanoyl-sn-glycerol 3-phosphate in the cytosol. 1-octadecanoyl-sn-glycerol 3-phosphate O-acyltransferase (n-C18:0) (EC 2.3.1.51), no gene assigned.
- CTP + H+ + 1,2-dioctadecanoyl-sn-glycerol 3-phosphate => CDP-1,2-dioctadecanoylglycerol + Diphosphate in the cytosol. CDP-diacylglycerol synthetase (n-C18:0) (EC 2.7.7.41), no gene assigned.
- CDP-1,2-dioctadecanoylglycerol + Glycerol 3-phosphate => CMP + H+ + Phosphatidylglycerophosphate (dioctadecanoyl, n-C18:0) in the cytosol. Phosphatidylglycerol synthase (n-C18:0) (EC 2.7.8.5), no gene assigned.
- H2O + Phosphatidylglycerophosphate (dioctadecanoyl, n-C18:0) => Phosphatidylglycerol (dioctadecanoyl, n-C18:0) + Phosphate in the cytosol. Phosphatidylglycerol phosphate phosphatase (n-C18:0) (EC 3.1.3.27), no gene assigned.
- H+ + Cis-octadec-11-enoyl-[acyl-carrier protein] (n-C18:1) + Phosphate => Acyl carrier protein + Octadecanoyl-phosphate (n-C18:1) in the cytosol. Acyl-(acyl carrier protein):phosphate acyltransferase (C18:1), no gene assigned.
- H2O + Octadecanoyl-phosphate (n-C18:1) => 2 H+ + Octadecenoate (n-C18:1) + Phosphate in the cytosol. Acylphosphatase (C18:1), no gene assigned.
- 2-Acyl-sn-glycero-3-phosphoethanolamine (n-C18:1) + ATP + Octadecenoate (n-C18:1) => AMP + Phosphatidylethanolamine (dioctadec-11-enoyl, n-C18:1) + Diphosphate in the cytosol. 2-acyl-glycerophospho-ethanolamine acyltransferase (n-C18:1), no gene assigned.
- 2-Acyl-sn-glycero-3-phosphoglycerol (n-C18:1) + ATP + Octadecenoate (n-C18:1) => AMP + Phosphatidylglycerol (dioctadec-11-enoyl, n-C18:1) + Diphosphate in the cytosol. 2-acyl-glycerophospho-glycerol acyltransferase (n-C18:1), no gene assigned.
- 1,2-Diacyl-sn-glycerol (ditetradec-7-enoyl, n-C14:1) + ATP => ADP + H+ + 1,2-ditetradec-7-enoyl-sn-glycerol 3-phosphate in the cytosol. Diacylglycerol kinase (n-C14:1), no gene assigned.
- CTP + H+ + 1,2-ditetradec-7-enoyl-sn-glycerol 3-phosphate => CDP-1,2-ditetradec-7-enoylglycerol + Diphosphate in the cytosol. CDP-diacylglycerol synthetase (n-C14:1) (EC 2.7.7.41), no gene assigned.
- CDP-1,2-ditetradec-7-enoylglycerol + Glycerol 3-phosphate => CMP + H+ + Phosphatidylglycerophosphate (ditetradec-7-enoyl, n-C14:1) in the cytosol. Phosphatidylglycerol synthase (n-C14:1), no gene assigned.
- H2O + Phosphatidylglycerophosphate (ditetradec-7-enoyl, n-C14:1) => Phosphatidylglycerol (ditetradec-7-enoyl, n-C14:1) + Phosphate in the cytosol. Phosphatidylglycerol phosphate phosphatase (n-C14:1), no gene assigned.
- 1,2-Diacyl-sn-glycerol (dioctadecanoyl, n-C18:0) + ATP => ADP + H+ + 1,2-dioctadecanoyl-sn-glycerol 3-phosphate in the cytosol. Diacylglycerol kinase (n-C18:0), no gene assigned.
- Sn-Glycero-3-phosphocholine + H2O => Choline + Glycerol 3-phosphate + H+ in the periplasm. Glycerophosphodiester phosphodiesterase (Glycerophosphocholine) (EC 3.1.4.46), no gene assigned.
- Sn-Glycero-3-phosphoethanolamine + H2O => Ethanolamine + Glycerol 3-phosphate + H+ in the periplasm. Glycerophosphodiester phosphodiesterase (Glycerophosphoethanolamine) (EC 3.1.4.46), no gene assigned.
- Glycerophosphoserine + H2O => Glycerol 3-phosphate + H+ + L-Serine in the cytosol. Glycerophosphodiester phosphodiesterase (Glycerophosphoserine) (EC 3.1.4.46), no gene assigned.
- Glycerophosphoglycerol + H2O => Glycerol + Glycerol 3-phosphate + H+ in the cytosol. Glycerophosphodiester phosphodiesterase (Glycerophosphoglycerol) (EC 3.1.4.46), no gene assigned.
- Glycerophosphoglycerol + H2O => Glycerol + Glycerol 3-phosphate + H+ in the periplasm. Glycerophosphodiester phosphodiesterase (Glycerophosphoglycerol) (EC 3.1.4.46), no gene assigned.
- 2 Phosphatidylglycerol (ditetradec-7-enoyl, n-C14:1) <=> Cardiolipin (tetratetradec-7-enoyl, n-C14:1) + Glycerol in the periplasm. Cardiolipin synthase (periplasmic, n-C14:1), encoded by WP_075433308.1.
- Cardiolipin (tetratetradec-7-enoyl, n-C14:1) + H2O => H+ + 1,2-ditetradec-7-enoyl-sn-glycerol 3-phosphate + Phosphatidylglycerol (ditetradec-7-enoyl, n-C14:1) in the periplasm. Cardiolipin hydrolase (periplasm, n-C14:1), no gene assigned.
- H2O + 1,2-ditetradec-7-enoyl-sn-glycerol 3-phosphate => 1,2-Diacyl-sn-glycerol (ditetradec-7-enoyl, n-C14:1) + Phosphate in the periplasm. Phosphatidate phosphatase (periplasmic, n-C14:1), no gene assigned.
- 2 Phosphatidylglycerol (dioctadecanoyl, n-C18:0) <=> Cardiolipin (tetraoctadecanoyl, n-C18:0) + Glycerol in the periplasm. Cardiolipin synthase (periplasmic, n-C18:0), encoded by WP_075433308.1.
- Cardiolipin (tetraoctadecanoyl, n-C18:0) + H2O => H+ + 1,2-dioctadecanoyl-sn-glycerol 3-phosphate + Phosphatidylglycerol (dioctadecanoyl, n-C18:0) in the periplasm. Cardiolipin hydrolase (periplasm, n-C18:0), no gene assigned.
- H2O + 1,2-dioctadecanoyl-sn-glycerol 3-phosphate => 1,2-Diacyl-sn-glycerol (dioctadecanoyl, n-C18:0) + Phosphate in the periplasm. Phosphatidate phosphatase (periplasmic, n-C18:0), no gene assigned.
- H2O + 1,2-dioctadecanoyl-sn-glycerol 3-phosphate => 2-octadecanoyl-sn-glycerol 3-phosphate + Octadecanoate (n-C18:0) in the periplasm. Phospholipase A1 (phosphatidate, n-C18:0) (periplasm) (EC 3.1.1.32), no gene assigned.
- Sn-Glycero-3-phospho-1-inositol + H2O => Glycerol 3-phosphate + H+ + Myo-Inositol in the periplasm. Glycerophosphodiester phosphodiesterase (Glycerophosphoinositol) (EC 3.1.4.44), no gene assigned.
- 2-octadecanoyl-sn-glycerol 3-phosphate + H2O => Glycerol 3-phosphate + 2 H+ + Octadecanoate (n-C18:0) in the cytosol. Lysophospholipase L2 (2-acylglycerophosphotidate, n-C18:0) (EC 3.1.1.5), no gene assigned.
- 2-Acyl-sn-glycero-3-phosphoethanolamine (n-C18:0) + ATP + Octadecanoate (n-C18:0) => AMP + Phosphatidylethanolamine (dioctadecanoyl, n-C18:0) + Diphosphate in the cytosol. 2-acyl-glycerophospho-ethanolamine acyltransferase (n-C18:0) (EC 2.3.1.40), no gene assigned.
- H2O + Phosphatidylethanolamine (didodecanoyl, n-C12:0) => 2-Acyl-sn-glycero-3-phosphoethanolamine (n-C12:0) + Dodecanoate (n-C12:0) + H+ in the periplasm. Phospholipase A1 (phosphatidylethanolamine, n-C12:0) (periplasm), no gene assigned.
- H2O + Phosphatidylethanolamine (ditetradecanoyl, n-C14:0) => 2-Acyl-sn-glycero-3-phosphoethanolamine (n-C14:0) + H+ + Tetradecanoate (n-C14:0) in the periplasm. Phospholipase A1 (phosphatidylethanolamine, n-C14:0) (periplasm), no gene assigned.
- H2O + Phosphatidylethanolamine (dihexadecanoyl, n-C16:0) => 2-Acyl-sn-glycero-3-phosphoethanolamine (n-C16:0) + H+ + Hexadecanoate (n-C16:0) in the periplasm. Phospholipase A1 (phosphatidylethanolamine, n-C16:0) (periplasm) (EC 3.1.1.32), no gene assigned.
- H2O + Phosphatidylethanolamine (dihexadec-9enoyl, n-C16:1) => 2-Acyl-sn-glycero-3-phosphoethanolamine (n-C16:1) + H+ + Hexadecenoate (n-C16:1) in the periplasm. Phospholipase A1 (phosphatidylethanolamine, n-C16:1) (periplasm), no gene assigned.
- H2O + Phosphatidylethanolamine (dioctadecanoyl, n-C18:0) => 2-Acyl-sn-glycero-3-phosphoethanolamine (n-C18:0) + H+ + Octadecanoate (n-C18:0) in the periplasm. Phospholipase A1 (phosphatidylethanolamine, n-C18:0) (periplasm) (EC 3.1.1.32), no gene assigned.
- H2O + Phosphatidylethanolamine (dioctadec-11-enoyl, n-C18:1) => 2-Acyl-sn-glycero-3-phosphoethanolamine (n-C18:1) + H+ + Octadecenoate (n-C18:1) in the periplasm. Phospholipase A1 (phosphatidylethanolamine, n-C18:1) (periplasm), no gene assigned.
- H2O + Phosphatidylglycerol (didodecanoyl, n-C12:0) => 2-Acyl-sn-glycero-3-phosphoglycerol (n-C12:0) + Dodecanoate (n-C12:0) + H+ in the periplasm. Phospholipase A1 (phosphatidylglycerol, n-C12:0) (periplasm), no gene assigned.
- H2O + Phosphatidylglycerol (ditetradecanoyl, n-C14:0) => 2-Acyl-sn-glycero-3-phosphoglycerol (n-C14:0) + H+ + Tetradecanoate (n-C14:0) in the periplasm. Phospholipase A1 (phosphatidylglycerol, n-C14:0) (periplasm), no gene assigned.
- H2O + Phosphatidylglycerol (dihexadecanoyl, n-C16:0) => 2-Acyl-sn-glycero-3-phosphoglycerol (n-C16:0) + H+ + Hexadecanoate (n-C16:0) in the periplasm. Phospholipase A1 (phosphatidylglycerol, n-C16:0) (periplasm), no gene assigned.
- H2O + Phosphatidylglycerol (dihexadec-9-enoyl, n-C16:1) => 2-Acyl-sn-glycero-3-phosphoglycerol (n-C16:1) + H+ + Hexadecenoate (n-C16:1) in the periplasm. Phospholipase A1 (phosphatidylglycerol, n-C16:1) (periplasm), no gene assigned.
- H2O + Phosphatidylglycerol (dioctadec-11-enoyl, n-C18:1) => 2-Acyl-sn-glycero-3-phosphoglycerol (n-C18:1) + H+ + Octadecenoate (n-C18:1) in the periplasm. Phospholipase A1 (phosphatidylglycerol, n-C18:1) (periplasm), no gene assigned.

Subsystem: Glycerophospholipid metabolism